Isoleucine, leucine, valine biosynthesis in Methylovirgula ligni BW863

Genome GCF_004135935.1 (Alphaproteobacteria); 9 of 11 orthologous groups present.

- IlvB, Acetolactate synthase large subunit (COG0028; EC 2.2.1.6): CWB41_RS06525 (WP_115835037.1, 586 aa), CWB41_RS08315 (WP_115834727.1, 554 aa)
  2 pyruvate + H(+) = (2S)-2-acetolactate + CO2
- IlvH, Acetolactate synthase small subunit (COG0440; EC 2.2.1.6): CWB41_RS06530 (WP_115835479.1, 183 aa)
  2 pyruvate + H(+) = (2S)-2-acetolactate + CO2
- IlvC, Ketol-acid reductoisomerase (COG0059; EC 1.1.1.86): CWB41_RS06535 (WP_115835036.1, 339 aa)
  (1) (2R)-2,3-dihydroxy-3-methylbutanoate + NADP(+) = (2S)-2-acetolactate + NADPH + H(+). (2) (2R,3R)-2,3-dihydroxy-3-methylpentanoate + NADP(+) = (S)-2-ethyl-2-hydroxy-3-oxobutanoate + NADPH + H(+)
- IlvD, Dihydroxyacid dehydratase (COG0129; EC 4.2.1.9): CWB41_RS08500 (WP_115835437.1, 609 aa)
  (2R)-2,3-dihydroxy-3-methylbutanoate = 3-methyl-2-oxobutanoate + H2O
- LeuA, Isopropylmalate synthase (COG0119; EC 2.3.3.13): CWB41_RS08150 (WP_115834755.1, 394 aa), CWB41_RS13475 (WP_115837937.1, 524 aa), CWB41_RS15040 (WP_115836174.1, 531 aa)
  3-methyl-2-oxobutanoate + acetyl-CoA + H2O = (2S)-2-isopropylmalate + CoA + H(+)
- LeuC, 3-isopropylmalate dehydratase large subunit (COG0065; EC 4.2.1.33): CWB41_RS03060 (WP_115837337.1, 468 aa), CWB41_RS06940 (WP_115834966.1, 468 aa)
  (2R,3S)-3-isopropylmalate = (2S)-2-isopropylmalate
- LeuD, 3-isopropylmalate dehydratase small subunit (COG0066; EC 4.2.1.33): CWB41_RS05135 (WP_115835271.1, 201 aa), CWB41_RS06945 (WP_115834965.1, 215 aa)
  (2R,3S)-3-isopropylmalate = (2S)-2-isopropylmalate
- IlvE, Branched-chain amino acid aminotransferase (COG0115; EC 2.6.1.42): CWB41_RS00645 (WP_115835891.1, 277 aa), CWB41_RS06300 (WP_115835077.1, 295 aa), CWB41_RS08320 (WP_245411156.1, 264 aa), CWB41_RS14160 (WP_115837697.1, 286 aa)
  L-leucine + 2-oxoglutarate = 4-methyl-2-oxopentanoate + L-glutamate
- AspB, Alanine aminotransferase (COG0436; EC 2.6.1.2): CWB41_RS05755 (WP_115835167.1, 400 aa)
  L-alanine + 2-oxoglutarate = pyruvate + L-glutamate
Not found in this genome: IlvA (COG1171), TyrB (COG1448)
